# Toluene degradation - Rivularia sp. PCC 7116
KEGG pathway riv00623
Organism: Rivularia sp. PCC 7116 (Prokaryotes > Bacteria > Cyanobacteriota > Rivularia)
The steps and any description are KEGG's general ones. This genome's genes are matched to them by orthology.
Class: Metabolism > Xenobiotics biodegradation and metabolism

## Reactions
3-Chloro-2-methyldienelactone => 3-Chloro-2-methylmaleylacetate. 3-Chloro-2-methyldienelactone + H2O <=> 3-Chloro-2-methylmaleylacetate (R09220, EC 3.1.1.45). Catalysed by carboxymethylenebutenolidase: Riv7116_0645, Riv7116_5403, Riv7116_6284.
2-Chloro-5-methyl-cis-dienelactone => 2-Chloro-5-methylmaleylacetate. 2-Chloro-5-methyl-cis-dienelactone + H2O <=> 2-Chloro-5-methylmaleylacetate (R09222, EC 3.1.1.45). Catalysed by carboxymethylenebutenolidase: Riv7116_0645, Riv7116_5403, Riv7116_6284.
